# Streptomycin biosynthesis - Azospirillum sp. TSH100
KEGG pathway azs00521
Organism: Azospirillum sp. TSH100 (Prokaryotes > Bacteria > Alphaproteobacteria > Azospirillum)
Derived from the reference map by orthology, which does not show that the pathway is active here.
Class: Metabolism > Biosynthesis of other secondary metabolites

dTDP-L-Rha biosynthesis, Glc-1P => dTDP-L-Rha (module M00793, complete in this genome):
Step 1: D-Glucose 1-phosphate => dTDP-glucose. dTTP + D-Glucose 1-phosphate <=> Diphosphate + dTDP-glucose (R02328, EC 2.7.7.24). Catalysed by glucose-1-phosphate thymidylyltransferase: rfbA (E6C72_30240).
Step 2: dTDP-glucose => dTDP-4-oxo-6-deoxy-D-glucose. dTDP-glucose <=> dTDP-4-oxo-6-deoxy-D-glucose + H2O (R06513, EC 4.2.1.46). Catalysed by dTDP-glucose 4,6-dehydratase: rfbB (E6C72_30230).
Step 3: dTDP-4-oxo-6-deoxy-D-glucose <=> dTDP-4-dehydro-beta-L-rhamnose (R06514, EC 5.1.3.13). Catalysed by dTDP-4-dehydrorhamnose 3,5-epimerase: rfbC (E6C72_30225).
Step 4: dTDP-4-dehydro-beta-L-rhamnose => dTDP-L-rhamnose. dTDP-L-rhamnose + NADP+ <=> dTDP-4-dehydro-beta-L-rhamnose + NADPH + H+ (R02777, EC 1.1.1.133). Catalysed by dTDP-4-dehydrorhamnose reductase: rfbD (E6C72_30235).

Further reactions:
D-Glucose 6-phosphate <=> 1D-myo-Inositol 3-phosphate (R07324, EC 5.5.1.4). Catalysed by myo-inositol-1-phosphate synthase: E6C72_28995.
1D-myo-Inositol 3-phosphate => myo-Inositol. 1D-myo-Inositol 3-phosphate + H2O <=> myo-Inositol + Orthophosphate (R01187, EC 3.1.3.25). Catalysed by myo-inositol-1(or 4)-monophosphatase: E6C72_08290.
myo-Inositol => 2,4,6/3,5-Pentahydroxycyclohexanone. myo-Inositol + NAD+ <=> 2,4,6/3,5-Pentahydroxycyclohexanone + NADH + H+ (R01183, EC 1.1.1.18). Catalysed by myo-inositol 2-dehydrogenase / D-chiro-inositol 1-dehydrogenase: E6C72_13850.
D-Glucose => D-Glucose 6-phosphate. ATP + D-Glucose <=> ADP + D-Glucose 6-phosphate (R00299, EC 2.7.1.2). Catalysed by glucokinase: E6C72_03195.

Modules complete in this genome:
dTDP-L-Rha biosynthesis, Glc-1P => dTDP-L-Rha (M00793)
